A KEGG organism pathway
Organism: Saccharomyces paradoxus (Eukaryotes > Fungi > Ascomycetes > Saccharomycetes)
Projected from a reference pathway through KEGG orthologs, so not all of it need apply to this organism.

Reactions:
  D-Glucuronate <=> L-Gulonate. L-Gulonate + NADP+ <=> D-Glucuronate + NADPH + H+ (R01481, EC 1.1.1.2). Catalysed by alcohol dehydrogenase (NADP+): SPAR_B00060, SPAR_M04340.
  Xylitol <=> D-Xylulose. Xylitol + NAD+ <=> D-Xylulose + NADH + H+ (R01896, EC 1.1.1.14, 1.1.1.9). Catalysed by L-iditol 2-dehydrogenase: SPAR_D00040; D-xylulose reductase: SPAR_L01250.
  D-Xylulose <=> D-Xylulose 5-phosphate. ATP + D-Xylulose <=> ADP + D-Xylulose 5-phosphate (R01639, EC 2.7.1.17). Catalysed by xylulokinase: SPAR_G04070.
  Pectate => Digalacturonate. Pectate + H2O <=> Digalacturonate + Pectate (R02360, EC 3.2.1.15). Catalysed by polygalacturonase: SPAR_J03290.
  D-Glucose 1-phosphate => UDP-glucose. UTP + D-Glucose 1-phosphate <=> Diphosphate + UDP-glucose (R00289, EC 2.7.7.9). Catalysed by UTP--glucose-1-phosphate uridylyltransferase: SPAR_H00300, SPAR_K01740.
  Xylitol <=> D-Xylose. Xylitol + NADP+ <=> D-Xylose + NADPH + H+ (R01431, EC 1.1.1.307, 1.1.1.431). Catalysed by D-xylose reductase: SPAR_H01460.
  D-Xylose => Xylitol. Xylitol + NAD+ <=> D-Xylose + NADH + H+ (R09477, EC 1.1.1.307, 1.1.1.430). Catalysed by D-xylose reductase: SPAR_H01460.
  Pectate => D-Galacturonate. Pectate + H2O <=> D-Galacturonate + Pectate (R01982, EC 3.2.1.15). Catalysed by polygalacturonase: SPAR_J03290.
  D-Ribulose 5-phosphate <=> D-Xylulose 5-phosphate (R01529, EC 5.1.3.1). Catalysed by ribulose-phosphate 3-epimerase: SPAR_J00900.
  D-Ribulose <=> D-Ribulose 5-phosphate. ATP + D-Ribulose <=> ADP + D-Ribulose 5-phosphate (R01526, EC 2.7.1.47). Catalysed by D-ribulokinase: SPAR_D03220.

This pathway is Pentose and glucuronate interconversions - Saccharomyces paradoxus.
KEGG pathway spao00040
Class: Metabolism > Carbohydrate metabolism
